MapMan bin: RNA biosynthesis > RNA polymerase II-dependent transcription > transcription initiation > TFIIa basal transcription factor heterodimer > small subunit
Species: Oryza sativa Kitaake
Database: MapMan bin assignment (PLAZA 5.0)
Identifier: 15.3.3.1.2
Parent bin: RNA biosynthesis > RNA polymerase II-dependent transcription > transcription initiation > TFIIa basal transcription factor heterodimer

Genes assigned to this bin (2):
- OsKitaake01g488600
- OsKitaake05g006300
